Organism: Triticum aestivum
Source: MapMan bin assignment (PLAZA 5.0)

Genes assigned to this bin (6):
- LOC123149088 (AUGMIN subunit 2)
- LOC123149094 (AUGMIN subunit 2)
- LOC123156847 (AUGMIN subunit 2)
- LOC123157200 (AUGMIN subunit 2)
- LOC123165811 (AUGMIN subunit 2)
- LOC123168961 (AUGMIN subunit 2)

MapMan bin: Cytoskeleton organisation > microtubular network > microtubule Tubulin heterodimer formation > Augmin gamma-Tubulin Ring Complex recruiting complex > component AUG2
Identifier: 20.1.2.2.2
Parent bin: Cytoskeleton organisation > microtubular network > microtubule Tubulin heterodimer formation > Augmin gamma-Tubulin Ring Complex recruiting complex
